A KEGG organism pathway
Organism: Malaciobacter mytili (Prokaryotes > Bacteria > Campylobacterota > Malaciobacter)
The steps and any description are KEGG's general ones. This genome's genes are matched to them by orthology.

Reaction sequence 1:
Step 1: Pyruvate => (S)-2-Acetolactate. (S)-2-Acetolactate + CO2 <=> 2 Pyruvate (R00226, EC 2.2.1.6). Catalysed by acetolactate synthase I/II/III large subunit: ilvI (AMYT_1499), als (AMYT_2359); acetolactate synthase I/III small subunit: ilvH (AMYT_1498).
Step 2: (S)-2-Acetolactate <=> 3-Hydroxy-3-methyl-2-oxobutanoic acid (R05071, EC 1.1.1.86). Catalysed by ketol-acid reductoisomerase: ilvC (AMYT_2446).
Step 3: 3-Hydroxy-3-methyl-2-oxobutanoic acid <=> (R)-2,3-Dihydroxy-3-methylbutanoate. (R)-2,3-Dihydroxy-3-methylbutanoate + NADP+ <=> 3-Hydroxy-3-methyl-2-oxobutanoic acid + NADPH + H+ (R04440, EC 1.1.1.86). Catalysed by ketol-acid reductoisomerase: ilvC.
Alternative to steps 2-3: (S)-2-Acetolactate => (R)-2,3-Dihydroxy-3-methylbutanoate. (R)-2,3-Dihydroxy-3-methylbutanoate + NADP+ <=> (S)-2-Acetolactate + NADPH + H+ (R04439, EC 1.1.1.86). Catalysed by ketol-acid reductoisomerase: ilvC.
Step 4: (R)-2,3-Dihydroxy-3-methylbutanoate => 3-Methyl-2-oxobutanoic acid. (R)-2,3-Dihydroxy-3-methylbutanoate <=> 3-Methyl-2-oxobutanoic acid + H2O (R04441, EC 4.2.1.9). Catalysed by dihydroxy-acid dehydratase: ilvD (AMYT_2543).
Step 5: 3-Methyl-2-oxobutanoic acid => L-Valine. L-Valine + 2-Oxoglutarate <=> 3-Methyl-2-oxobutanoic acid + L-Glutamate (R01214, EC 2.6.1.42). Catalysed by branched-chain amino acid aminotransferase: ilvE (AMYT_0168).
Step 6: New starting compound: 2-Oxobutanoate => (S)-2-Aceto-2-hydroxybutanoate. Pyruvate + 2-Oxobutanoate <=> (S)-2-Aceto-2-hydroxybutanoate + CO2 (R08648, EC 2.2.1.6). Catalysed by acetolactate synthase I/II/III large subunit: ilvI, als; acetolactate synthase I/III small subunit: ilvH.
Step 7: (S)-2-Aceto-2-hydroxybutanoate <=> (R)-3-Hydroxy-3-methyl-2-oxopentanoate (R05069, EC 1.1.1.86). Catalysed by ketol-acid reductoisomerase: ilvC.
Step 8: (R)-3-Hydroxy-3-methyl-2-oxopentanoate <=> (R)-2,3-Dihydroxy-3-methylpentanoate. (R)-2,3-Dihydroxy-3-methylpentanoate + NADP+ <=> (R)-3-Hydroxy-3-methyl-2-oxopentanoate + NADPH + H+ (R05068, EC 1.1.1.86). Catalysed by ketol-acid reductoisomerase: ilvC.
Step 9: (R)-2,3-Dihydroxy-3-methylpentanoate => (S)-3-Methyl-2-oxopentanoic acid. (R)-2,3-Dihydroxy-3-methylpentanoate <=> (S)-3-Methyl-2-oxopentanoic acid + H2O (R05070, EC 4.2.1.9). Catalysed by dihydroxy-acid dehydratase: ilvD.
Step 10: (S)-3-Methyl-2-oxopentanoic acid => L-Isoleucine. L-Isoleucine + 2-Oxoglutarate <=> (S)-3-Methyl-2-oxopentanoic acid + L-Glutamate (R02199, EC 2.6.1.42). Catalysed by branched-chain amino acid aminotransferase: ilvE.

Reaction sequence 2:
Step 1: 3-Methyl-2-oxobutanoic acid + Acetyl-CoA => alpha-Isopropylmalate. alpha-Isopropylmalate + CoA <=> Acetyl-CoA + 3-Methyl-2-oxobutanoic acid + H2O (R01213, EC 2.3.3.13). Catalysed by 2-isopropylmalate synthase: leuA (AMYT_0574), leuAII (AMYT_1040).
Step 2: alpha-Isopropylmalate <=> (2R,3S)-3-Isopropylmalate. alpha-Isopropylmalate <=> 2-Isopropylmaleate + H2O (R03968, EC 4.2.1.33). Catalysed by 3-isopropylmalate/(R)-2-methylmalate dehydratase large subunit: leuC (AMYT_0205); 3-isopropylmalate/(R)-2-methylmalate dehydratase small subunit: leuD (AMYT_1273). Then: (2R,3S)-3-Isopropylmalate <=> 2-Isopropylmaleate + H2O (R04001, EC 4.2.1.33). Catalysed by 3-isopropylmalate/(R)-2-methylmalate dehydratase large subunit: leuC; 3-isopropylmalate/(R)-2-methylmalate dehydratase small subunit: leuD.
Step 3: (2R,3S)-3-Isopropylmalate => 4-Methyl-2-oxopentanoate. (2R,3S)-3-Isopropylmalate + NAD+ <=> (2S)-2-Isopropyl-3-oxosuccinate + NADH + H+ (R04426, EC 1.1.1.85). Catalysed by 3-isopropylmalate dehydrogenase: leuB (AMYT_1274). Then: 4-Methyl-2-oxopentanoate + CO2 <=> (2S)-2-Isopropyl-3-oxosuccinate (R01652). Non-enzymatic.

Reaction sequence 3 (genes listed for only part of it):
Step 1: Pyruvate => (R)-2-Methylmalate. Reaction R07399. No gene is listed for this step.
Step 2: (R)-2-Methylmalate => 2-Methylmaleate. (R)-2-Methylmalate <=> 2-Methylmaleate + H2O (R03896, EC 4.2.1.35). Catalysed by 3-isopropylmalate/(R)-2-methylmalate dehydratase large subunit: leuC; 3-isopropylmalate/(R)-2-methylmalate dehydratase small subunit: leuD.
Step 3: 2-Methylmaleate => D-erythro-3-Methylmalate. 2-Methylmaleate + H2O <=> D-erythro-3-Methylmalate (R03898, EC 4.2.1.35). Catalysed by 3-isopropylmalate/(R)-2-methylmalate dehydratase large subunit: leuC; 3-isopropylmalate/(R)-2-methylmalate dehydratase small subunit: leuD.
Step 4: D-erythro-3-Methylmalate => 2-Oxobutanoate. 2-Oxobutanoate + CO2 + NADH + H+ <=> D-erythro-3-Methylmalate + NAD+ (R00994, EC 1.1.1.85). Catalysed by 3-isopropylmalate dehydrogenase: leuB.

Further reactions:
L-Threonine => 2-Oxobutanoate. L-Threonine <=> 2-Oxobutanoate + Ammonia (R00996, EC 4.3.1.19). Catalysed by threonine dehydratase: ilvA (AMYT_0383).
L-Leucine <=> 4-Methyl-2-oxopentanoate. L-Leucine + 2-Oxoglutarate <=> 4-Methyl-2-oxopentanoate + L-Glutamate (R01090, EC 2.6.1.42). Catalysed by branched-chain amino acid aminotransferase: ilvE.

This pathway is Valine, leucine and isoleucine biosynthesis - Malaciobacter mytili.
KEGG pathway amyt00290
Class: Metabolism > Amino acid metabolism

Modules complete in this genome:
Valine/isoleucine biosynthesis, pyruvate => valine / 2-oxobutanoate => isoleucine (M00019)
Isoleucine biosynthesis, threonine => 2-oxobutanoate => isoleucine (M00570)
Leucine biosynthesis, 2-oxoisovalerate => 2-oxoisocaproate (M00432)
